Organism: Homo sapiens

Components:
1. CASTOR1 (Cytosolic arginine sensor for mTORC1 subunit 1, UniProt Q8WTX7)
2. ZC2HC1A (Zinc finger C2HC domain-containing protein 1A, UniProt Q96GY0)
3. PLAAT4 (Phospholipase A and acyltransferase 4, UniProt Q9UL19)

hu.MAP: huMAP3_14156.1
Evidence: machine learning method evidence used in automatic assertion (ECO:0008004)

Complex: Predicted complex CASTOR1-PLAAT4-ZC2HC1A
Complex Portal accession: CPX-22017